Organism: Enterococcus rotai. Proteins placed by automatic annotation (unreviewed entries).

Member: tRNA-guanosine(34) preQ1 transglycosylase (EC 2.4.2.29). Genes: tgt (ATZ35_08330, A0A0U2XIU3)
  7-aminomethyl-7-carbaguanine + guanosine(34) in tRNA = 7-aminomethyl-7-carbaguanosine(34) in tRNA + guanine [RHEA:24104]
Member: S-adenosylmethionine:tRNA ribosyltransferase-isomerase (EC 2.4.99.17). Genes: queA (ATZ35_08200, A0A0U2VV05)
  7-aminomethyl-7-carbaguanosine(34) in tRNA + S-adenosyl-L-methionine = epoxyqueuosine(34) in tRNA + adenine + L-methionine + 2 H(+) [RHEA:32155]
Member: epoxyqueuosine reductase (EC 1.17.99.6). Genes: queH (ATZ35_08260, A0A0U2VRY5)
  epoxyqueuosine(34) in tRNA + AH2 = queuosine(34) in tRNA + A + H2O [RHEA:32159]

Pathway: tRNA-queuosine biosynthesis (trna modification) in Enterococcus rotai.
